Transport, extracellular in Hyphomicrobium facile DSM 1565
Subsystem of EMBL GEMs Hyphomicrobium facile DSM 1565, a genome-scale metabolic model of Hyphomicrobium facile DSM 1565. It holds 28 reactions and 14 genes.
The model file names no subsystems; reactions are grouped by the subsystem or pathway that their identifiers have in BiGG, VMH, KEGG or MetaCyc, so a group may be only a fragment of its pathway.

- Acetaldehyde [extracellular space] <=> Acetaldehyde [cytosol]. Acetaldehyde reversible transport, spontaneous (no gene).
- L-Arginine [extracellular space] + H+ [extracellular space] => L-Arginine [cytosol] + H+ [cytosol]. L arganine reversible transport via proton symport, encoded by WP_092866441.1.
- L-Aspartate [extracellular space] + 2 H+ [extracellular space] => L-Aspartate [cytosol] + 2 H+ [cytosol]. Aspartate transport via proton symport (2 H), encoded by WP_092867769.1.
- Benzoate [extracellular space] <=> Benzoate [cytosol]. Benzoate transport (diffusion), spontaneous (no gene).
- CO2 [extracellular space] <=> CO2 [cytosol]. CO2 transporter via diffusion, spontaneous (no gene).
- H+ [extracellular space] + D-Lactate [extracellular space] <=> H+ [cytosol] + D-Lactate [cytosol]. D lactate transport via proton symport, encoded by WP_092868303.1.
- ATP [cytosol] + H2O [cytosol] + Deoxyribose [extracellular space] => ADP [cytosol] + H+ [cytosol] + Phosphate [cytosol] + Deoxyribose [cytosol]. Deoxyribose transport via ABC system, no gene assigned.
- L-Fucose [extracellular space] + H+ [extracellular space] <=> L-Fucose [cytosol] + H+ [cytosol]. L-fucose transport via proton symport, encoded by WP_092868059.1.
- Fumarate [extracellular space] + 2 H+ [extracellular space] => Fumarate [cytosol] + 2 H+ [cytosol]. Fumarate transport via proton symport (2 H), encoded by WP_092867769.1.
- D-Glyceraldehyde [extracellular space] <=> D-Glyceraldehyde [cytosol]. Glyceraldehyde facilitated diffusion, encoded by WP_092865255.1.
- Glycolate [extracellular space] + H+ [extracellular space] <=> Glycolate [cytosol] + H+ [cytosol]. Glycolate transport via proton symport, reversible, encoded by WP_092868303.1.
- Glycerol [cytosol] <=> Glycerol [extracellular space]. Glycerol transport via channel, encoded by WP_092865255.1.
- H2O [extracellular space] <=> H2O [cytosol]. H2O transport via diffusion, spontaneous (no gene).
- Hydrogen sulfide [extracellular space] <=> Hydrogen sulfide [cytosol]. H2St, spontaneous (no gene).
- H+ [extracellular space] + Potassium [extracellular space] => H+ [cytosol] + Potassium [cytosol]. Potassium reversible transport  via proton symport, encoded by WP_092868339.1.
- H+ [extracellular space] + L-Lactate [extracellular space] <=> H+ [cytosol] + L-Lactate [cytosol]. L lactate reversible transport via proton symport, encoded by WP_092868303.1.
- H+ [extracellular space] + L-Lysine [extracellular space] => H+ [cytosol] + L-Lysine [cytosol]. L lysine reversible transport via proton symport, encoded by WP_092867341.1.
- 2 H+ [extracellular space] + L-Malate [extracellular space] => 2 H+ [cytosol] + L-Malate [cytosol]. Malate transport via proton symport (2 H), encoded by WP_092867769.1.
- Sodium [cytosol] + H+ [extracellular space] => H+ [cytosol] + Sodium [extracellular space]. Sodium proton antiporter  HNA is 11, encoded by WP_092867263.1 or WP_092867267.1 or WP_092867271.1.
- Ammonium [extracellular space] <=> Ammonium [cytosol]. Ammonia reversible transport, encoded by WP_092868789.1 (can also be spontaneous).
- Nitric oxide [extracellular space] <=> Nitric oxide [cytosol]. NO transport (diffusion), no gene assigned.
- O2 [extracellular space] <=> O2 [cytosol]. O2 transport  diffusion, spontaneous (no gene).
- H+ [extracellular space] + L-Proline [extracellular space] <=> H+ [cytosol] + L-Proline [cytosol]. L proline reversible transport via proton symport, encoded by WP_092865386.1 or WP_092869189.1.
- Ornithine [cytosol] + Putrescine [extracellular space] <=> Putrescine [cytosol] + Ornithine [extracellular space]. Putrescine/ornithine antiporter, encoded by WP_092867165.1.
- Pyridoxine [extracellular space] <=> Pyridoxine [cytosol]. Pyridoxine transport via diffusion, no gene assigned.
- Spermidine [cytosol] + H+ [extracellular space] => H+ [cytosol] + Spermidine [extracellular space]. Spermidine transport out via proton antiport, no gene assigned.
- 2 H+ [extracellular space] + Succinate [extracellular space] => 2 H+ [cytosol] + Succinate [cytosol]. Succinate transport via proton symport (2 H), encoded by WP_092867769.1.
- Urea [extracellular space] <=> Urea [cytosol]. Urea transport via facilitate diffusion, encoded by WP_092865255.1.